A KEGG organism pathway
Organism: Nitrosotalea devaniterrae (Prokaryotes > Archaea > Nitrososphaerota > Nitrosotalea)
Genes are placed on KEGG's reference pathway by orthology. The organism may not use every step.

Reaction sequence 1 (genes listed for only part of it)
1. CO2 + D-Ribulose 1,5-bisphosphate => 3-Phospho-D-glycerate. Reaction R00024. No gene is listed for this step.
2. 3-Phospho-D-glycerate => 3-Phospho-D-glyceroyl phosphate. ATP + 3-Phospho-D-glycerate <=> ADP + 3-Phospho-D-glyceroyl phosphate (R01512, EC 2.7.2.3). Catalysed by phosphoglycerate kinase: pgk (NDEV_0454).
3. 3-Phospho-D-glyceroyl phosphate => D-Glyceraldehyde 3-phosphate. D-Glyceraldehyde 3-phosphate + Orthophosphate + NAD+ <=> 3-Phospho-D-glyceroyl phosphate + NADH + H+ (R01061, EC 1.2.1.59). Catalysed by glyceraldehyde-3-phosphate dehydrogenase (NAD(P)+) (phosphorylating): gap (NDEV_1047). Alternatively: D-Glyceraldehyde 3-phosphate + Orthophosphate + NADP+ <=> 3-Phospho-D-glyceroyl phosphate + NADPH + H+ (R01063, EC 1.2.1.59). Catalysed by glyceraldehyde-3-phosphate dehydrogenase (NAD(P)+) (phosphorylating): gap.
4. D-Glyceraldehyde 3-phosphate <=> Glycerone phosphate (R01015, EC 5.3.1.1). Catalysed by triosephosphate isomerase (TIM): tpiA (NDEV_0827).
5. D-Glyceraldehyde 3-phosphate + Glycerone phosphate => D-Fructose 1,6-bisphosphate. Reaction R01068. No gene is listed for this step.
6. D-Fructose 1,6-bisphosphate => D-Fructose 6-phosphate. Reaction R00762. No gene is listed for this step.
7. D-Fructose 6-phosphate + D-Glyceraldehyde 3-phosphate <=> D-Erythrose 4-phosphate + D-Xylulose 5-phosphate (R01067, EC 2.2.1.1). Catalysed by transketolase: tkt (NDEV_1805), rpe (NDEV_1806).
8. D-Erythrose 4-phosphate + Glycerone phosphate => Sedoheptulose 1,7-bisphosphate. Reaction R01829. No gene is listed for this step.
9. From the product of step 7: D-Erythrose 4-phosphate + D-Fructose 6-phosphate => Sedoheptulose 7-phosphate + D-Glyceraldehyde 3-phosphate. Sedoheptulose 7-phosphate + D-Glyceraldehyde 3-phosphate <=> D-Erythrose 4-phosphate + D-Fructose 6-phosphate (R08575, EC 2.2.1.2). Catalysed by transaldolase: tal (NDEV_1804).
10. From the product of step 8: Sedoheptulose 1,7-bisphosphate => Sedoheptulose 7-phosphate. Reaction R01845. No gene is listed for this step.
11. Sedoheptulose 7-phosphate + D-Glyceraldehyde 3-phosphate <=> D-Ribose 5-phosphate + D-Xylulose 5-phosphate (R01641, EC 2.2.1.1). Catalysed by transketolase: tkt, rpe.
12. D-Ribose 5-phosphate <=> D-Ribulose 5-phosphate (R01056, EC 5.3.1.6). Catalysed by ribose 5-phosphate isomerase A: rpiA (NDEV_1897).
13. From the product of step 11: D-Xylulose 5-phosphate => D-Ribulose 5-phosphate. Reaction R01529. No gene is listed for this step.
14. D-Ribulose 5-phosphate => D-Ribulose 1,5-bisphosphate. Reaction R01523. No gene is listed for this step.

Further reactions
Oxaloacetate => (S)-Malate. (S)-Malate + NAD+ <=> Oxaloacetate + NADH + H+ (R00342, EC 1.1.1.37). Catalysed by malate dehydrogenase: mdh (NDEV_0298).
Oxaloacetate => Phosphoenolpyruvate. ATP + Oxaloacetate <=> ADP + Phosphoenolpyruvate + CO2 (R00341, EC 4.1.1.49). Catalysed by phosphoenolpyruvate carboxykinase (ATP): pckA (NDEV_0339).

This pathway is Carbon fixation in photosynthetic organisms - Nitrosotalea devaniterrae.
KEGG pathway ndv00710
Class: Metabolism > Energy metabolism
